Lipid metabolism > fatty acid biosynthesis > endoplasmic reticulum-localized fatty acid elongase (FAE) system > fatty acid elongation complex > condensing enzyme activities > 3-ketoacyl-CoA synthase (KCS)
Ceratophyllum demersum, MapMan bin assignment (PLAZA 5.0)

Identifier: 5.1.6.1.4.1
Parent bin: Lipid metabolism > fatty acid biosynthesis > endoplasmic reticulum-localized fatty acid elongase (FAE) system > fatty acid elongation complex > condensing enzyme activities

Genes assigned to this bin (21):
- CDE01G0287
- CDE02G0181
- CDE02G2809
- CDE03G0307
- CDE05G0008
- CDE05G0097
- CDE05G0164
- CDE05G1015
- CDE05G1149
- CDE05G2389
- CDE05G3448
- CDE06G0327
- CDE06G0421
- CDE06G2672
- CDE11G0120
- CDE11G0130
- CDE11G0503
- CDE11G0524
- CDE11G0651
- CDE11G0848
- CDE11G0994
